EMBL GEMs Aquimarina latercula DSM 2041: Glycine, serine, alanine, and threonine metabolism
Organism: Aquimarina latercula DSM 2041
3 reactions and 2 genes.
The model file names no subsystems; reactions are grouped by the subsystem or pathway that their identifiers have in BiGG, VMH, KEGG or MetaCyc, so a group may be only a fragment of its pathway.

1. Glycine C acetyltransferase  irreversible (GLYATi), EC 2.3.1.37
   L-2-Amino-3-oxobutanoate + CoA -> Acetyl-CoA + Glycine  (cytosol)
   Genes: WP_027393088.1

2. L-allo-Threonine Aldolase (THRA2i), EC 4.1.2.5
   L-Allo-threonine -> Acetaldehyde + Glycine  (cytosol)
   Genes: WP_027393626.1

3. Threonine aldolase (THRAi), EC 4.1.2.5
   L-Threonine -> Acetaldehyde + Glycine  (cytosol)
   Genes: WP_027393626.1

Genes: WP_027393088.1, WP_027393626.1